# Selenocompound metabolism - Crateriforma conspicua
KEGG pathway ccop00450
Organism: Crateriforma conspicua (Prokaryotes > Bacteria > Planctomycetota > Crateriforma)
The steps and any description are KEGG's general ones. This genome's genes are matched to them by orthology.
Class: Metabolism > Metabolism of other amino acids

Reactions:
  L-Selenocysteine => L-Alanine + Hydrogen selenide. L-Selenocysteine + Reduced acceptor <=> Hydrogen selenide + L-Alanine + Acceptor (R03599, EC 4.4.1.16). Catalysed by cysteine desulfurase / selenocysteine lyase: csd_1 (Mal65_34490).
  L-Seryl-tRNA(Sec) + Selenophosphoric acid => L-Selenocysteinyl-tRNA(Sec). L-Seryl-tRNA(Sec) + Selenophosphoric acid <=> L-Selenocysteinyl-tRNA(Sec) + Orthophosphate (R08219, EC 2.9.1.1). Catalysed by L-seryl-tRNA(Ser) seleniumtransferase: Mal65_19290.
  Selenate => Adenylyl selenate. ATP + Selenate <=> Diphosphate + Adenylyl selenate (R04929, EC 2.7.7.4). Catalysed by bifunctional enzyme CysN/CysC: cysNC (Mal65_33760); sulfate adenylyltransferase subunit 2: cysD (Mal65_33770).
  L-Selenocysteine => L-Selenocystathionine. O-Phosphorylhomoserine + L-Selenocysteine <=> L-Selenocystathionine + Orthophosphate (R04944, EC 2.5.1.48). Catalysed by cystathionine gamma-synthase: metB (Mal65_26500), metC (Mal65_26510).
  Selenohomocysteine => L-Selenomethionine. Selenohomocysteine + 5-Methyltetrahydropteroyltri-L-glutamate <=> L-Selenomethionine + Tetrahydropteroyltri-L-glutamate (R09365, EC 2.1.1.13). Catalysed by 5-methyltetrahydrofolate--homocysteine methyltransferase: metH_2 (Mal65_45660).
  L-Selenomethionine => Selenomethionyl-tRNA(Met). ATP + L-Selenomethionine + tRNA(Met) <=> AMP + Diphosphate + Selenomethionyl-tRNA(Met) (R04773, EC 6.1.1.10). Catalysed by methionyl-tRNA synthetase: metG (Mal65_05190).
  L-Selenocysteine => L-Selenocystathionine. O-Succinyl-L-homoserine + L-Selenocysteine <=> L-Selenocystathionine + Succinate (R04946, EC 2.5.1.48). Catalysed by cystathionine gamma-synthase: metB, metC.
  Selenite => Hydrogen selenide. Hydrogen selenide + 3 NADP+ + 3 H2O <=> Selenite + 3 NADPH + 5 H+ (R03596, EC 1.8.1.9). Catalysed by thioredoxin reductase (NADPH): trxB_1 (Mal65_26380), trxB_2 (Mal65_43900).
  Methylselenic acid => Methaneselenol. 2 NADPH + 2 H+ + Methylselenic acid <=> 2 NADP+ + 2 H2O + Methaneselenol (R09372, EC 1.8.1.9). Catalysed by thioredoxin reductase (NADPH): trxB_1, trxB_2.
